LPS lipid A biosynthesis in Halothiobacillus neapolitanus c2

Class: Bacterial outer membrane biogenesis. Proteins placed by automatic annotation (unreviewed entries).

Member: glucosamine-1-phosphate N-acetyltransferase (EC 2.3.1.157); UDP-N-acetylglucosamine diphosphorylase (EC 2.7.7.23). Genes: glmU (Hneap_2323, D0KX13)
  alpha-D-glucosamine 1-phosphate + acetyl-CoA = N-acetyl-alpha-D-glucosamine 1-phosphate + CoA + H(+) [RHEA:13725]
  N-acetyl-alpha-D-glucosamine 1-phosphate + UTP + H(+) = UDP-N-acetyl-alpha-D-glucosamine + diphosphate [RHEA:13509]
Member: UDP-3-O-(3-hydroxymyristoyl)glucosamine N-acyltransferase (EC 2.3.1.191). Genes: lpxD (Hneap_1444, D0L0Q3)
  a UDP-3-O-[(3R)-3-hydroxyacyl]-alpha-D-glucosamine + a (3R)-hydroxyacyl-[ACP] = a UDP-2-N,3-O-bis[(3R)-3-hydroxyacyl]-alpha-D-glucosamine + holo-[ACP] + H(+) [RHEA:53836]
Member: lipid-A-disaccharide synthase (EC 2.4.1.182). Genes: lpxB (Hneap_1224, D0L037)
  a lipid X + a UDP-2-N,3-O-bis[(3R)-3-hydroxyacyl]-alpha-D-glucosamine = a lipid A disaccharide + UDP + H(+) [RHEA:67828]
